EMBL GEMs Endozoicomonas elysicola DSM 22380: Central Metabolism
Organism: Endozoicomonas elysicola DSM 22380
4 reactions and 6 genes.
The model file names no subsystems; reactions are grouped by the subsystem or pathway that their identifiers have in BiGG, VMH, KEGG or MetaCyc, so a group may be only a fragment of its pathway.

- FAD + Glycerol 3-phosphate -> Dihydroxyacetone phosphate + FADH2 in the cytosol. Glycerol-3-phosphate dehydrogenase (FAD) (EC 1.1.99.5), encoded by WP_020580543.1 or WP_020580711.1.
- Myo-Inositol + NAD+ -> H+ + NADH + 2-Inosose in the cytosol. Inositol 2-dehydrogenase (EC 1.1.1.18), encoded by WP_020581972.1 or WP_020581986.1.
- Acetoacetate + Succinyl-CoA -> Acetoacetyl-CoA + Succinate in the cytosol. 3-oxoacid CoA-transferase (Succinyl-CoA: acetoacetate) (EC 2.8.3.5), encoded by WP_020581966.1.
- CoA + Pyruvate + Ferredoxin (oxidized form 4:2) -> Acetyl-CoA + CO2 + H+ + Ferredoxin (reduced form 4:2) in the cytosol. Pyruvate synthase, encoded by WP_020581907.1.